# Protein homeostasis > protein quality control > smallHsp holdase chaperone activities > class-P protein

Organism: Eucalyptus grandis
Source: MapMan bin assignment (PLAZA 5.0)

Genes assigned to this bin (3):
- LOC104424548 (small heat shock protein, chloroplastic)
- Eucgr.L02980
- LOC104437376 (small heat shock protein, chloroplastic)

Identifier: 19.1.8.11
Parent bin: Protein homeostasis > protein quality control > smallHsp holdase chaperone activities
